Organism: Arabidopsis thaliana
Source: MapMan bin assignment (Mercator4 X4, Ensembl Plants 39)

Genes assigned to this bin (1):
- TED3 (Pex2/Pex12 N-terminal domain-containing protein / zinc finger (C3HC4-type RING finger) family protein)

MapMan bin: Protein translocation > peroxisome > importomer translocation system > receptor polyubiquitination system > Pex2 component
Identifier: 23.4.1.4.1
Parent bin: Protein translocation > peroxisome > importomer translocation system > receptor polyubiquitination system
